Organism: Quercus lobata
Source: MapMan bin assignment (PLAZA 5.0)

NC2 regulator heterodimer (3):
- LOC115980903 (dr1-associated corepressor-like)
- NF-YB13 (nuclear factor Y, subunit B13)
- NF-YC11 (nuclear factor Y, subunit C11)

Factor (1):
QL09p044755

MapMan bin: RNA biosynthesis > RNA polymerase II-dependent transcription > transcription initiation > TATA box-binding protein (TBP) regulation
Identifier: 15.3.3.6
Parent bin: RNA biosynthesis > RNA polymerase II-dependent transcription > transcription initiation
Child terms with annotated genes: RNA biosynthesis > RNA polymerase II-dependent transcription > transcription initiation > TATA box-binding protein (TBP) regulation > NC2 regulator heterodimer (3); RNA biosynthesis > RNA polymerase II-dependent transcription > transcription initiation > TATA box-binding protein (TBP) regulation > TBP-associated factor (MOT1) (1)
